CTP biosynthesis via de novo pathway in Vireo altiloquus

Class: Pyrimidine metabolism. Proteins placed by automatic annotation (unreviewed entries).

Sub-pathway: CTP from UDP
Step 2 of 2: CTP synthase (glutamine hydrolyzing) (EC 6.3.4.2). Genes: Ctps2 (VIRALT_R05816, A0A7K5KWN8), Ctps1 (VIRALT_R08280, A0A7K5LC45)
  UTP + L-glutamine + ATP + H2O = CTP + L-glutamate + ADP + phosphate + 2 H(+) [RHEA:26426]
